Alpha-ribazole biosynthesis in Stappia taiwanensis

Class: Nucleoside biosynthesis. Proteins placed by automatic annotation (unreviewed entries).

Sub-pathway: alpha-ribazole from 5,6-dimethylbenzimidazole
Step 1 of 2: nicotinate-nucleotide--dimethylbenzimidazole phosphoribosyltransferase (EC 2.4.2.21). Genes: cobT (H1W37_00590, A0A838XTB1)
  5,6-dimethylbenzimidazole + nicotinate beta-D-ribonucleotide = alpha-ribazole 5'-phosphate + nicotinate + H(+) [RHEA:11196]
